Arginine and proline metabolism - Mya arenaria (softshell)
KEGG pathway maea00330
Organism: Mya arenaria (softshell) (Eukaryotes > Animals > other Protostomes > Mollusks)
The steps and any description are KEGG's general ones. This genome's genes are matched to them by orthology.
Only part of this genome's gene assignments is listed here.
Class: Metabolism > Amino acid metabolism

Polyamine biosynthesis, arginine => ornithine => putrescine (module M00134, complete in this genome):
1) L-Arginine => L-Ornithine. L-Arginine + H2O <=> L-Ornithine + Urea (R00551, EC 3.5.3.1). Catalysed by arginase: 128207402, 128207584.
2) L-Ornithine => Putrescine. L-Ornithine <=> Putrescine + CO2 (R00670, EC 4.1.1.17). Catalysed by ornithine decarboxylase: 128214116.

Proline biosynthesis, glutamate => proline (module M00015, complete in this genome):
1) L-Glutamate => L-Glutamyl 5-phosphate. ATP + L-Glutamate <=> ADP + L-Glutamyl 5-phosphate (R00239, EC 2.7.2.11). Catalysed by delta-1-pyrroline-5-carboxylate synthetase: 128211639.
2) L-Glutamyl 5-phosphate => L-Glutamate 5-semialdehyde. L-Glutamate 5-semialdehyde + Orthophosphate + NADP+ <=> L-Glutamyl 5-phosphate + NADPH + H+ (R03313, EC 1.2.1.41). Catalysed by delta-1-pyrroline-5-carboxylate synthetase: 128211639.
3) L-Glutamate 5-semialdehyde <=> (S)-1-Pyrroline-5-carboxylate. L-Glutamate 5-semialdehyde <=> (S)-1-Pyrroline-5-carboxylate + H2O (R03314). Non-enzymatic.
4) (S)-1-Pyrroline-5-carboxylate <=> L-Proline. Reaction R01251.

Proline degradation, proline => glutamate (module M00970, complete in this genome):
1) L-Proline => (S)-1-Pyrroline-5-carboxylate. L-Proline + Quinone <=> (S)-1-Pyrroline-5-carboxylate + Hydroquinone (R01253, EC 1.5.5.2). Catalysed by proline dehydrogenase: 128231948.
2) (S)-1-Pyrroline-5-carboxylate <=> L-Glutamate 5-semialdehyde. L-Glutamate 5-semialdehyde <=> (S)-1-Pyrroline-5-carboxylate + H2O (R03314). Non-enzymatic.
3) L-Glutamate 5-semialdehyde => L-Glutamate. L-Glutamate 5-semialdehyde + NADP+ + H2O <=> L-Glutamate + NADPH + H+ (R13148, EC 1.2.1.88). Catalysed by 1-pyrroline-5-carboxylate dehydrogenase: 128246880.

Further reactions:
  S-Adenosyl-L-methionine => S-Adenosylmethioninamine. S-Adenosyl-L-methionine + H+ <=> S-Adenosylmethioninamine + CO2 (R00178, EC 4.1.1.50). Catalysed by S-adenosylmethionine decarboxylase: 128238155.
  N4-Acetylaminobutanal => 4-Acetamidobutanoate. N4-Acetylaminobutanal + NAD+ + H2O <=> 4-Acetamidobutanoate + NADH + H+ (R05050, EC 1.2.1.3). Catalysed by aldehyde dehydrogenase (NAD+): 128231138; aldehyde dehydrogenase family 9 member A1: 128228880; aldehyde dehydrogenase family 7 member A1: 128228762.
  Creatine => Phosphocreatine. ATP + Creatine <=> ADP + Phosphocreatine (R01881, EC 2.7.3.2). Catalysed by creatine kinase: 128208985.
  L-Ornithine <=> L-Glutamate 5-semialdehyde. L-Ornithine + 2-Oxoglutarate <=> L-Glutamate 5-semialdehyde + L-Glutamate (R00667, EC 2.6.1.13). Catalysed by ornithine--oxo-acid transaminase: 128212087.
  L-Arginine => L-Arginine phosphate. ATP + L-Arginine <=> ADP + L-Arginine phosphate (R00554, EC 2.7.3.3). Catalysed by arginine kinase: 128238825.
  4-Guanidinobutanoate <=> 4-Aminobutanoate. 4-Guanidinobutanoate + H2O <=> 4-Aminobutanoate + Urea (R01990, EC 3.5.3.7). Catalysed by taurocyamine/4-guanidinobutanoate/3-guanidinopropanoate hydrolase: 128218857.
  4-Aminobutanoate => Homocarnosine. Homocarnosine + H2O <=> 4-Aminobutanoate + L-Histidine (R01992, EC 3.4.13.18). Catalysed by cytosolic nonspecific dipeptidase: 128232266.
  Putrescine => 4-Aminobutyraldehyde. Putrescine + Oxygen + H2O <=> 4-Aminobutyraldehyde + Ammonia + Hydrogen peroxide (R01151, EC 1.4.3.22). Catalysed by diamine oxidase: 128210358, 128227829, 128230466.
  4-Aminobutyraldehyde => 4-Aminobutanoate. 4-Aminobutyraldehyde + NADP+ + H2O <=> 4-Aminobutanoate + NADPH + H+ (R01986, EC 1.2.1.3). Catalysed by aldehyde dehydrogenase (NAD+): 128231138; aldehyde dehydrogenase family 9 member A1: 128228880; aldehyde dehydrogenase family 7 member A1: 128228762.
  4-Aminobutyraldehyde => 4-Aminobutanoate. 4-Aminobutyraldehyde + NAD+ + H2O <=> 4-Aminobutanoate + NADH + H+ (R02549, EC 1.2.1.3). Catalysed by aldehyde dehydrogenase (NAD+): 128231138; aldehyde dehydrogenase family 9 member A1: 128228880; aldehyde dehydrogenase family 7 member A1: 128228762.
  Putrescine => N-Acetylputrescine. Acetyl-CoA + Putrescine <=> CoA + N-Acetylputrescine (R01154, EC 2.3.1.57). Catalysed by diamine N-acetyltransferase: 128231671.
  Spermidine => 4-Aminobutyraldehyde. Spermidine + Oxygen + H2O <=> 1,3-Diaminopropane + 4-Aminobutyraldehyde + Hydrogen peroxide (R01914, EC 1.5.3.14). Catalysed by polyamine oxidase: 128227614.
  Spermine => Spermidine. Spermine + Oxygen + H2O <=> Spermidine + 3-Aminopropanal + Hydrogen peroxide (R09076, EC 1.5.3.16, 1.5.3.17). Catalysed by polyamine oxidase: 128227614; polyamine oxidase: 128209629.
  Spermidine => Putrescine. Spermidine + Oxygen + H2O <=> Putrescine + 3-Aminopropanal + Hydrogen peroxide (R09077, EC 1.5.3.17). Catalysed by polyamine oxidase: 128209629.
  L-Glutamate 5-semialdehyde => L-Glutamate. L-Glutamate 5-semialdehyde + NAD+ + H2O <=> L-Glutamate + NADH + H+ (R00245, EC 1.2.1.88). Catalysed by 1-pyrroline-5-carboxylate dehydrogenase: 128246880.
  (S)-1-Pyrroline-5-carboxylate => L-Glutamate. (S)-1-Pyrroline-5-carboxylate + NAD+ + 2 H2O <=> L-Glutamate + NADH + H+ (R00707, EC 1.2.1.88). Catalysed by 1-pyrroline-5-carboxylate dehydrogenase: 128246880.
  Hydroxyproline => L-1-Pyrroline-3-hydroxy-5-carboxylate. Hydroxyproline + Quinone <=> L-1-Pyrroline-3-hydroxy-5-carboxylate + Hydroquinone (R03295, EC 1.5.5.3). Catalysed by hydroxyproline dehydrogenase: 128216660.
  L-4-Hydroxyglutamate semialdehyde => L-erythro-4-Hydroxyglutamate. L-erythro-4-Hydroxyglutamate + NADH + H+ <=> L-4-Hydroxyglutamate semialdehyde + NAD+ + H2O (R05051, EC 1.2.1.88). Catalysed by 1-pyrroline-5-carboxylate dehydrogenase: 128246880.
  L-erythro-4-Hydroxyglutamate => (4R)-4-Hydroxy-2-oxoglutarate. L-erythro-4-Hydroxyglutamate + 2-Oxoglutarate <=> (4R)-4-Hydroxy-2-oxoglutarate + L-Glutamate (R05052, EC 2.6.1.1). Catalysed by aspartate aminotransferase, cytoplasmic: 128211564; aspartate aminotransferase, mitochondrial: 128243591.
  (4R)-4-Hydroxy-2-oxoglutarate => Glyoxylate + Pyruvate. (4R)-4-Hydroxy-2-oxoglutarate <=> Pyruvate + Glyoxylate (R00471, EC 4.1.3.16). Catalysed by 4-hydroxy-2-oxoglutarate aldolase: 128212036.
  L-1-Pyrroline-3-hydroxy-5-carboxylate => L-erythro-4-Hydroxyglutamate. L-1-Pyrroline-3-hydroxy-5-carboxylate + NAD+ + 2 H2O <=> L-erythro-4-Hydroxyglutamate + NADH + H+ (R04444, EC 1.2.1.88). Catalysed by 1-pyrroline-5-carboxylate dehydrogenase: 128246880.
  L-1-Pyrroline-3-hydroxy-5-carboxylate => L-erythro-4-Hydroxyglutamate. L-1-Pyrroline-3-hydroxy-5-carboxylate + NADP+ + 2 H2O <=> L-erythro-4-Hydroxyglutamate + NADPH + H+ (R04445, EC 1.2.1.88). Catalysed by 1-pyrroline-5-carboxylate dehydrogenase: 128246880.
  Peptide => L-Proline. Peptide + H2O <=> L-Proline + Peptide (R00135, EC 3.4.11.5). Catalysed by cytosol aminopeptidase: 128211404.
  trans-3-Hydroxy-L-proline => 1-Pyrroline-2-carboxylate. trans-3-Hydroxy-L-proline <=> 1-Pyrroline-2-carboxylate + H2O (R04374, EC 4.2.1.77). Catalysed by trans-L-3-hydroxyproline dehydratase: 128207639.

Modules complete in this genome:
  Polyamine biosynthesis, arginine => ornithine => putrescine (M00134)
  Proline biosynthesis, glutamate => proline (M00015)
  Proline degradation, proline => glutamate (M00970)
  Proline metabolism (M00972)
